# Biosynthesis of unsaturated fatty acids - Arthrobacter sunyaminii
KEGG pathway asun01040
Organism: Arthrobacter sunyaminii (Prokaryotes > Bacteria > Actinomycetota > Arthrobacter)
Genes are placed on KEGG's reference pathway by orthology. The organism may not use every step.
Class: Metabolism > Lipid metabolism

Reactions:
  (6Z,9Z,12Z,15Z,18Z,21Z)-Tetracosahexaenoyl-CoA => (2E,6Z,9Z,12Z,15Z,18Z,21Z)-Tetracosaheptaenoyl-CoA. (6Z,9Z,12Z,15Z,18Z,21Z)-Tetracosahexaenoyl-CoA + Oxygen <=> (2E,6Z,9Z,12Z,15Z,18Z,21Z)-Tetracosaheptaenoyl-CoA + Hydrogen peroxide (R07934, EC 1.3.3.6). Catalysed by acyl-CoA oxidase: KG104_09565.
  (6Z,9Z,12Z,15Z,18Z)-Tetracosapentaenoyl-CoA => (2E,6Z,9Z,12Z,15Z,18Z)-Tetracosahexaenoyl-CoA. (6Z,9Z,12Z,15Z,18Z)-Tetracosapentaenoyl-CoA + Oxygen <=> (2E,6Z,9Z,12Z,15Z,18Z)-Tetracosahexaenoyl-CoA + Hydrogen peroxide (R07950, EC 1.3.3.6). Catalysed by acyl-CoA oxidase: KG104_09565.
  Palmitoyl-CoA => Hexadecanoic acid. Palmitoyl-CoA + H2O <=> CoA + Hexadecanoic acid (R01274, EC 3.1.2.20). Catalysed by acyl-CoA thioesterase II: KG104_11645.
